# Vitamin B6 metabolism - Caminicella sporogenes
KEGG pathway cspo00750
Organism: Caminicella sporogenes (Prokaryotes > Bacteria > Clostridia > Caminicella)
Projected from a reference pathway through KEGG orthologs, so not all of it need apply to this organism.
Class: Metabolism > Metabolism of cofactors and vitamins

## Reactions
* D-Ribose 5-phosphate + D-Glyceraldehyde 3-phosphate + L-Glutamine => Pyridoxal phosphate. D-Ribose 5-phosphate + D-Glyceraldehyde 3-phosphate + L-Glutamine <=> Pyridoxal phosphate + L-Glutamate + 3 H2O + Orthophosphate (R10089, EC 4.3.3.6). Catalysed by pyridoxal 5'-phosphate synthase pdxS subunit: pdxS (QNI18_01565); pyridoxal 5'-phosphate synthase pdxT subunit: pdxT (QNI18_01560).
* O-Phospho-4-hydroxy-L-threonine => 4-Hydroxy-L-threonine. O-Phospho-4-hydroxy-L-threonine + H2O <=> 4-Hydroxy-L-threonine + Orthophosphate (R05086, EC 4.2.3.1). Catalysed by threonine synthase: thrC (QNI18_01455).
* Pyridoxal phosphate => Pyridoxal. Pyridoxal phosphate + H2O <=> Pyridoxal + Orthophosphate (R00173, EC 3.1.3.74). Catalysed by sugar-phosphatase / pyridoxal phosphatase: QNI18_09420.
* Pyridoxine phosphate => Pyridoxine. Pyridoxine + Orthophosphate <=> Pyridoxine phosphate + H2O (R01911, EC 3.1.3.74). Catalysed by sugar-phosphatase / pyridoxal phosphatase: QNI18_09420.

## Modules complete in this genome
* Pyridoxal phosphate biosynthesis, R5P + glyceraldehyde-3P + glutamine => pyridoxal-P (M00916)
